Fatty acid biosynthesis in Formicarius rufipectus

Class: Lipid metabolism. Proteins placed by automatic annotation (unreviewed entries).

Member: 3-hydroxyacyl-[acyl-carrier-protein] dehydratase (EC 4.2.1.59); 3-oxoacyl-[acyl-carrier-protein] reductase (EC 1.1.1.100); beta-ketoacyl-[acyl-carrier-protein] synthase I (EC 2.3.1.41); [acyl-carrier-protein] S-malonyltransferase (EC 2.3.1.39); enoyl-[acyl-carrier-protein] reductase (NADPH, Re-specific) (EC 1.3.1.39); enoyl-[acyl-carrier-protein] reductase (EC 1.3.1.104); oleoyl-[acyl-carrier-protein] hydrolase (EC 3.1.2.14); [acyl-carrier-protein] S-acetyltransferase (EC 2.3.1.38). Genes: Fasn (FORRUF_R14780, A0A7L0NY47)
  a (3R)-hydroxyacyl-[ACP] = a (2E)-enoyl-[ACP] + H2O [RHEA:13097]
  (3R)-hydroxydecanoyl-[ACP] = (2E)-decenoyl-[ACP] + H2O [RHEA:41860]
  a (3R)-hydroxyacyl-[ACP] + NADP(+) = a 3-oxoacyl-[ACP] + NADPH + H(+) [RHEA:17397]
  a fatty acyl-[ACP] + malonyl-[ACP] + H(+) = a 3-oxoacyl-[ACP] + holo-[ACP] + CO2 [RHEA:22836]
  holo-[ACP] + malonyl-CoA = malonyl-[ACP] + CoA [RHEA:41792]
  tetradecanoyl-[ACP] + malonyl-[ACP] + H(+) = 3-oxohexadecanoyl-[ACP] + holo-[ACP] + CO2 [RHEA:41900]
  octanoyl-[ACP] + malonyl-[ACP] + H(+) = 3-oxodecanoyl-[ACP] + holo-[ACP] + CO2 [RHEA:41852]
  dodecanoyl-[ACP] + malonyl-[ACP] + H(+) = 3-oxotetradecanoyl-[ACP] + holo-[ACP] + CO2 [RHEA:41884]
  hexanoyl-[ACP] + malonyl-[ACP] + H(+) = 3-oxooctanoyl-[ACP] + holo-[ACP] + CO2 [RHEA:41836]
  decanoyl-[ACP] + malonyl-[ACP] + H(+) = 3-oxododecanoyl-[ACP] + holo-[ACP] + CO2 [RHEA:41868]
  butanoyl-[ACP] + malonyl-[ACP] + H(+) = 3-oxohexanoyl-[ACP] + holo-[ACP] + CO2 [RHEA:41820]
  a 2,3-saturated acyl-[ACP] + NADP(+) = a (2E)-enoyl-[ACP] + NADPH + H(+) [RHEA:22564]
  (3R)-hydroxyhexadecanoyl-[ACP] = (2E)-hexadecenoyl-[ACP] + H2O [RHEA:41908]
  (3R)-hydroxyhexanoyl-[ACP] = (2E)-hexenoyl-[ACP] + H2O [RHEA:41828]
  3-oxodecanoyl-[ACP] + NADPH + H(+) = (3R)-hydroxydecanoyl-[ACP] + NADP(+) [RHEA:41856]
  (3R)-hydroxytetradecanoyl-[ACP] = (2E)-tetradecenoyl-[ACP] + H2O [RHEA:41892]
  (3R)-hydroxydodecanoyl-[ACP] = (2E)-dodecenoyl-[ACP] + H2O [RHEA:41876]
  3-oxooctanoyl-[ACP] + NADPH + H(+) = (3R)-hydroxyoctanoyl-[ACP] + NADP(+) [RHEA:41840]
  (3R)-hydroxybutanoyl-[ACP] = (2E)-butenoyl-[ACP] + H2O [RHEA:41808]
  3-oxohexanoyl-[ACP] + NADPH + H(+) = (3R)-hydroxyhexanoyl-[ACP] + NADP(+) [RHEA:41824]
  hexadecanoyl-[ACP] + malonyl-[ACP] + H(+) = 3-oxooctadecanoyl-[ACP] + holo-[ACP] + CO2 [RHEA:41916]
  3-oxohexadecanoyl-[ACP] + NADPH + H(+) = (3R)-hydroxyhexadecanoyl-[ACP] + NADP(+) [RHEA:41904]
  (2E)-butenoyl-[ACP] + NADPH + H(+) = butanoyl-[ACP] + NADP(+) [RHEA:41812]
  (3R)-hydroxyoctanoyl-[ACP] = (2E)-octenoyl-[ACP] + H2O [RHEA:41844]
  3-oxobutanoyl-[ACP] + NADPH + H(+) = (3R)-hydroxybutanoyl-[ACP] + NADP(+) [RHEA:41804]
  acetyl-[ACP] + malonyl-[ACP] + H(+) = 3-oxobutanoyl-[ACP] + holo-[ACP] + CO2 [RHEA:41800]
  3-oxotetradecanoyl-[ACP] + NADPH + H(+) = (3R)-hydroxytetradecanoyl-[ACP] + NADP(+) [RHEA:41888]
  (2E)-octenoyl-[ACP] + NADPH + H(+) = octanoyl-[ACP] + NADP(+) [RHEA:41848]
  (3R)-hydroxyoctadecanoyl-[ACP] = (2E)-octadecenoyl-[ACP] + H2O [RHEA:41924]
  (2E)-hexenoyl-[ACP] + NADPH + H(+) = hexanoyl-[ACP] + NADP(+) [RHEA:41832]
  (2E)-hexadecenoyl-[ACP] + NADPH + H(+) = hexadecanoyl-[ACP] + NADP(+) [RHEA:41912]
  tetradecanoyl-[ACP] + H2O = tetradecanoate + holo-[ACP] + H(+) [RHEA:30123]
  holo-[ACP] + acetyl-CoA = acetyl-[ACP] + CoA [RHEA:41788]
  3-oxooctadecanoyl-[ACP] + NADPH + H(+) = (3R)-hydroxyoctadecanoyl-[ACP] + NADP(+) [RHEA:41920]
  hexadecanoyl-[ACP] + H2O = hexadecanoate + holo-[ACP] + H(+) [RHEA:41932]
  (2E)-tetradecenoyl-[ACP] + NADPH + H(+) = tetradecanoyl-[ACP] + NADP(+) [RHEA:41896]
  (2E)-octadecenoyl-[ACP] + NADPH + H(+) = octadecanoyl-[ACP] + NADP(+) [RHEA:41928]
  3-oxododecanoyl-[ACP] + NADPH + H(+) = (3R)-hydroxydodecanoyl-[ACP] + NADP(+) [RHEA:41872]
  (2E)-decenoyl-[ACP] + NADPH + H(+) = decanoyl-[ACP] + NADP(+) [RHEA:41864]
  (2E)-dodecenoyl-[ACP] + NADPH + H(+) = dodecanoyl-[ACP] + NADP(+) [RHEA:41880]
Member: [acyl-carrier-protein] S-malonyltransferase (EC 2.3.1.39). Genes: Dep5 (FORRUF_R06723, A0A7L0NJY1), Mcat (FORRUF_R12485, A0A7L0NST0)
  holo-[ACP] + malonyl-CoA = malonyl-[ACP] + CoA [RHEA:41792]
Member: very-long-chain (3R)-3-hydroxyacyl-CoA dehydratase (EC 4.2.1.134). Genes: Hacd1 (FORRUF_R00686, A0A7L0N2J1), Hacd2 (FORRUF_R00366, A0A7L0N5Q9), Hacd4 (FORRUF_R04019, A0A7L0NQF1), Hacd3 (FORRUF_R13716, A0A7L0NVS2)
  a very-long-chain (3R)-3-hydroxyacyl-CoA = a very-long-chain (2E)-enoyl-CoA + H2O [RHEA:45812]
  (3R)-hydroxyhexadecanoyl-CoA = (2E)-hexadecenoyl-CoA + H2O [RHEA:39159]
